Organism: Acidiferrobacter thiooxydans. Proteins placed by automatic annotation (unreviewed entries).

Sub-pathway: iminoaspartate from L-aspartate (oxidase route)
Step 1 of 1: L-aspartate oxidase (EC 1.4.3.16). Genes: C4900_06335 (A0A368HMP2)
  L-aspartate + O2 = iminosuccinate + H2O2 [RHEA:25876]

Sub-pathway: nicotinate D-ribonucleotide from quinolinate
Step 1 of 1: nicotinate-nucleotide diphosphorylase (carboxylating) (EC 2.4.2.19). Genes: nadC (C4900_09275, A0A1C2G111)
  nicotinate beta-D-ribonucleotide + CO2 + diphosphate = quinolinate + 5-phospho-alpha-D-ribose 1-diphosphate + 2 H(+) [RHEA:12733]

Sub-pathway: deamido-NAD(+) from nicotinate D-ribonucleotide
Step 1 of 1: nicotinate-nucleotide adenylyltransferase (EC 2.7.7.18). Genes: nadD (C4900_13295, A0A368HE67)
  nicotinate beta-D-ribonucleotide + ATP + H(+) = deamido-NAD(+) + diphosphate [RHEA:22860]

Sub-pathway: NAD(+) from deamido-NAD(+) (L-Gln route)
Step 1 of 1: NAD(+) synthase (glutamine-hydrolyzing) (EC 6.3.5.1). Genes: nadE (C4900_09250, A0A1C2G129)
  deamido-NAD(+) + L-glutamine + ATP + H2O = L-glutamate + AMP + diphosphate + NAD(+) + H(+) [RHEA:24384]

Sub-pathway: NAD(+) from deamido-NAD(+) (ammonia route)
Step 1 of 1: NAD(+) synthase (EC 6.3.1.5). Genes: nadE (C4900_04530, A0A368HLV4)
  deamido-NAD(+) + NH4(+) + ATP = AMP + diphosphate + NAD(+) + H(+) [RHEA:21188]

Not placed at a step:
Other members. Genes: C4900_02260 (A0A368HH00)

Pathway: NAD(+) biosynthesis (cofactor biosynthesis) in Acidiferrobacter thiooxydans.
